Shewanella sp. LZH-2
====================

Carbohydrate-active enzymes of this genome, by CAZy family (locus or protein name [GenBank protein]).
Taxonomy ID: 2806008
Lineage: cellular organisms; Bacteria; Pseudomonadati; Pseudomonadota; Gammaproteobacteria; Alteromonadales; Shewanellaceae; Shewanella; unclassified Shewanella
Glycoside Hydrolases (GH) in 37 proteins; GlycosylTransferases (GT) in 22 proteins; Carbohydrate Esterases (CE) in 2 proteins; Auxiliary Activitys (AA) in 1 proteins; Carbohydrate-Binding Modules (CBM) in 11 proteins

GH3
  JM642_09370 (NagZ) [QRK81258.1]
GH13
  JM642_11580 [QRK77966.1]
  JM642_11565 [QRK77963.1]
  JM642_00280 [QRK79620.1]
  JM642_11575 [QRK77965.1]
GH15
  JM642_10660 [QRK81539.1]
GH18+CBM5+CBM73
  JM642_02945 [QRK80087.1]
GH20
  JM642_05415 [QRK80547.1]
GH23
  JM642_09280 [QRK81240.1]
  JM642_06345 (MltF) [QRK80712.1]
  JM642_19705 [QRK79459.1]
GH23+CBM50+CBM50
  JM642_03190 [QRK80133.1]
GH23+CBM50+CBM50+CBM50
  JM642_09645 [QRK81309.1]
GH24
  JM642_03360 [QRK80165.1]
GH43
  JM642_10220 [QRK81408.1]
  JM642_10175 [QRK81400.1]
  JM642_10155 [QRK81397.1]
  JM642_10135 [QRK81393.1]
  JM642_10180 [QRK81401.1]
GH43+CBM13
  JM642_10150 [QRK81396.1]
GH57
  JM642_06430 [QRK80728.1]
GH73
  JM642_06565 (FlgJ) [QRK80753.1]
GH77
  JM642_13935 (MalQ) [QRK78395.1]
GH97
  JM642_10625 [QRK77796.1]
GH103
  JM642_15395 (MltB) [QRK78655.1]
  JM642_11720 [QRK81549.1]
GH109
  JM642_07150 [QRK80847.1]
GH186
  JM642_04730 [QRK80426.1]
  JM642_11100 [QRK77879.1]
  JM642_08565 [QRK81104.1]
GHnc
  JM642_15975 [QRK81597.1]
  JM642_05205 [QRK80507.1]
  JM642_10025 [QRK81373.1]
  JM642_15400 [QRK78656.1]
  JM642_08860 (MltG) [QRK81163.1]
GT1
  JM642_02520 [QRK80009.1]
GT2
  JM642_06845 [QRK80804.1]
  JM642_06855 [QRK80806.1]
  JM642_19975 [QRK79508.1]
  JM642_01835 [QRK81449.1]
  JM642_11095 (MdoH) [QRK77878.1]
  JM642_02570 [QRK80019.1]
GT4
  JM642_20020 [QRK79516.1]
  JM642_20010 [QRK79514.1]
  JM642_20005 [QRK79513.1]
GT5
  JM642_13910 [QRK81569.1]
GT9
  JM642_20025 [QRK79517.1]
GT19
  JM642_13325 (LpxB) [QRK78281.1]
GT28
  JM642_02350 (MurG) [QRK79986.1]
GT30
  JM642_20035 (WaaA) [QRK79519.1]
GT35
  JM642_13920 [QRK78392.1]
GT51
  JM642_04590 (MtgA) [QRK80398.1]
  JM642_17520 (MrcB) [QRK79046.1]
  JM642_01255 [QRK79788.1]
GT104
  JM642_09915 (EarP) [QRK81355.1]
GT119
  JM642_02345 (FtsW) [QRK81458.1]
  JM642_15390 (RodA) [QRK78654.1]
CE9
  JM642_05430 (NagA) [QRK80550.1]
CE11
  JM642_02375 (LpxC) [QRK79991.1]
AA10+CBM73
  JM642_04825 (GbpA) [QRK80445.1]
CBM48+GH13
  JM642_13930 (GlgB) [QRK78394.1]
  JM642_13925 (GlgX) [QRK78393.1]
CBM50
  JM642_05700 [QRK80601.1]
  JM642_17665 [QRK79075.1]
  JM642_00130 [QRK79595.1]